14 > 5 > 1 > 2 > 5
Solanum tuberosum, MapMan bin assignment (Mercator4 v7, UniTato)

Identifier: 14.5.1.2.5
Parent bin: RNA biosynthesis > DNA-binding transcriptional regulation > basic DNA-binding domain > basic helix-loop-helix (bHLH) domain

Genes assigned to this bin (2):
- Soltu.DM.03G032550
- Soltu.DM.06G024810
